A KEGG organism pathway
Organism: Kordiimonas sp. SCSIO 12610 (Prokaryotes > Bacteria > Alphaproteobacteria > Kordiimonas)
Derived from the reference map by orthology, which does not show that the pathway is active here.
Only part of this genome's gene assignments is listed here.

[Reaction sequence 1 (genes listed for only part of it)]
1) Nitrate => Nitrite. Reaction R00791 or R00794 or R00796 or R00798.
2) Nitrite => Ammonia. Ammonia + 3 NAD+ + 2 H2O <=> Nitrite + 3 NADH + 3 H+ (R00787, EC 1.7.1.4). Catalysed by nitrite reductase [NAD(P)H] small subunit: nirD (KFF44_00185); nitrite reductase [NAD(P)H] large subunit: nirB (KFF44_00180). Alternatively: Ammonia + 3 NADP+ + 2 H2O <=> Nitrite + 3 NADPH + 3 H+ (R00789, EC 1.7.1.4). Catalysed by nitrite reductase [NAD(P)H] small subunit: nirD; nitrite reductase [NAD(P)H] large subunit: nirB.

[Further reactions]
* Ammonia => L-Glutamine. ATP + L-Glutamate + Ammonia <=> ADP + Orthophosphate + L-Glutamine (R00253, EC 6.3.1.2). Catalysed by glutamine synthetase: glnA (KFF44_09615).
* L-Glutamate <=> Ammonia. L-Glutamate + NADP+ + H2O <=> 2-Oxoglutarate + Ammonia + NADPH + H+ (R00248, EC 1.4.1.13). Catalysed by glutamate synthase (NADPH) large chain: gltB (KFF44_00530); glutamate synthase (NADPH) small chain: KFF44_00535.
* L-Glutamine => L-Glutamate. 2 L-Glutamate + NADP+ <=> L-Glutamine + 2-Oxoglutarate + NADPH + H+ (R00114, EC 1.4.1.13). Catalysed by glutamate synthase (NADPH) large chain: gltB; glutamate synthase (NADPH) small chain: KFF44_00535.
* HCO3- + Cyanate => Carbamate. Cyanate + H+ + HCO3- <=> CO2 + Carbamate (R03546, EC 4.2.1.104). Catalysed by cyanate lyase: cynS (KFF44_00200).

This pathway is Nitrogen metabolism - Kordiimonas sp. SCSIO 12610.
KEGG pathway koz00910
Class: Metabolism > Energy metabolism
